Pathway: Biotin metabolism - Cupriavidus basilensis
KEGG pathway cbw00780
Organism: Cupriavidus basilensis (Prokaryotes > Bacteria > Betaproteobacteria > Cupriavidus)
Derived from the reference map by orthology, which does not show that the pathway is active here.
Class: Metabolism > Metabolism of cofactors and vitamins

Biotin (vitamin H or vitamin B7) is the essential cofactor of biotin-dependent carboxylases, such as pyruvate carboxylase and acetyl-CoA carboxylase. Mammals cannot synthesize biotin, while in bacteria, fungi, and plants it is synthesized from pimelate thioester through different pathways. In E. coli and many organisms, pimelate thioester is derived from malonyl-ACP. The pathway starts with the methylation to malonyl-ACP methyl ester, followed by the fatty acid chain elongation cycle to form pimeloyl-ACP methyl ester, which is then demethylated to form pimeloyl-ACP. Pimeloyl-ACP is converted to biotin through the final four steps in the biotin bicyclic ring assembly, which are conserved among biotin-producing organisms. In B. subtilis, biotin is derived from pimeloyl-ACP formed by oxidative cleavage of long-chain acyl-ACPs. Some bacteria synthesize biotin from pimeloyl-CoA derived from pimelate. Biotin is covalently attached to biotin-dependent carboxylase by biotin protein ligase, also known as holocarboxylase synthase in mammals, to form an active holocarboxylase. After degradation of the biotinylated carboxylase into biocytin, it is further degraded by biotinidase to release free biotin, which is recycled in holocarboxylase synthesis. Biotin is catabolized by beta-oxidation of the valeric acid side chain or oxidation of sulfur in the heterocyclic ring.

## Biotin biosynthesis, pimeloyl-ACP/CoA => biotin (module M00123, complete in this genome)
1) Pimeloyl-[acyl-carrier protein] => 8-Amino-7-oxononanoate. Pimeloyl-[acyl-carrier protein] + L-Alanine <=> 8-Amino-7-oxononanoate + Acyl-carrier protein + CO2 (R10124, EC 2.3.1.47). Catalysed by 8-amino-7-oxononanoate synthase: RR42_m0186, RR42_m2045.
2) New starting compound: Pimeloyl-CoA => 8-Amino-7-oxononanoate. Pimeloyl-CoA + L-Alanine <=> 8-Amino-7-oxononanoate + CoA + CO2 (R03210, EC 2.3.1.47). Catalysed by 8-amino-7-oxononanoate synthase: RR42_m0186, RR42_m2045.
3) 8-Amino-7-oxononanoate => 7,8-Diaminononanoate. S-Adenosyl-L-methionine + 8-Amino-7-oxononanoate <=> S-Adenosyl-4-methylthio-2-oxobutanoate + 7,8-Diaminononanoate (R03231, EC 2.6.1.62). Catalysed by adenosylmethionine---8-amino-7-oxononanoate aminotransferase: RR42_m0185.
4) 7,8-Diaminononanoate => Dethiobiotin. ATP + 7,8-Diaminononanoate + CO2 <=> ADP + Orthophosphate + Dethiobiotin (R03182, EC 6.3.3.3). Catalysed by dethiobiotin synthetase: RR42_m0187.
5) Dethiobiotin => Biotin. Dethiobiotin + Sulfur donor + 2 S-Adenosyl-L-methionine + 2 e- + 2 H+ <=> Biotin + 2 L-Methionine + 2 5'-Deoxyadenosine (R01078, EC 2.8.1.6). Catalysed by biotin synthase: RR42_m0188.

## Pimeloyl-ACP biosynthesis, BioC-BioH pathway, malonyl-ACP => pimeloyl-ACP (module M00572, partly present)
1) Malonyl-[acyl-carrier protein] => Malonyl-[acp] methyl ester. S-Adenosyl-L-methionine + Malonyl-[acyl-carrier protein] <=> S-Adenosyl-L-homocysteine + Malonyl-[acp] methyl ester (R09543, EC 2.1.1.197). Catalysed by malonyl-CoA O-methyltransferase: RR42_m0380.
2) Malonyl-[acp] methyl ester => 3-Ketoglutaryl-[acp] methyl ester. Malonyl-[acp] methyl ester + Malonyl-[acyl-carrier protein] <=> 3-Ketoglutaryl-[acp] methyl ester + CO2 + Acyl-carrier protein (R10115, EC 2.3.1.179, 2.3.1.41). Catalysed by 3-oxoacyl-[acyl-carrier-protein] synthase I: RR42_s2173; 3-oxoacyl-[acyl-carrier-protein] synthase II: RR42_m2860, RR42_s2170.
3) 3-Ketoglutaryl-[acp] methyl ester => 3-Hydroxyglutaryl-[acp] methyl ester. 3-Ketoglutaryl-[acp] methyl ester + NADPH + H+ <=> 3-Hydroxyglutaryl-[acp] methyl ester + NADP+ (R10116, EC 1.1.1.100). Catalysed by 3-oxoacyl-[acyl-carrier protein] reductase: RR42_m0987, RR42_m2862, RR42_m3332, RR42_m3418, RR42_m3594, RR42_s0196, RR42_s0217, RR42_s0885, RR42_s1513, RR42_s1868, RR42_s2171, RR42_s3162.
4) 3-Hydroxyglutaryl-[acp] methyl ester => Enoylglutaryl-[acp] methyl ester. 3-Hydroxyglutaryl-[acp] methyl ester <=> Enoylglutaryl-[acp] methyl ester + H2O (R10117, EC 4.2.1.59). Catalysed by 3-hydroxyacyl-[acyl-carrier-protein] dehydratase: RR42_m2392.
5) Enoylglutaryl-[acp] methyl ester => Glutaryl-[acp] methyl ester. Enoylglutaryl-[acp] methyl ester + NADPH + H+ <=> Glutaryl-[acp] methyl ester + NADP+ (R10118, EC 1.3.1.10). Catalysed by enoyl-[acyl-carrier protein] reductase I: RR42_m0787, RR42_m2717.
6) Glutaryl-[acp] methyl ester => 3-Ketopimeloyl-[acp] methyl ester. Glutaryl-[acp] methyl ester + Malonyl-[acyl-carrier protein] <=> 3-Ketopimeloyl-[acp] methyl ester + CO2 + Acyl-carrier protein (R10119, EC 2.3.1.179, 2.3.1.41). Catalysed by 3-oxoacyl-[acyl-carrier-protein] synthase I: RR42_s2173; 3-oxoacyl-[acyl-carrier-protein] synthase II: RR42_m2860, RR42_s2170.
7) 3-Ketopimeloyl-[acp] methyl ester => 3-Hydroxypimeloyl-[acp] methyl ester. 3-Ketopimeloyl-[acp] methyl ester + NADPH + H+ <=> 3-Hydroxypimeloyl-[acp] methyl ester + NADP+ (R10120, EC 1.1.1.100). Catalysed by 3-oxoacyl-[acyl-carrier protein] reductase: RR42_m0987, RR42_m2862, RR42_m3332, RR42_m3418, RR42_m3594, RR42_s0196, RR42_s0217, RR42_s0885, RR42_s1513, RR42_s1868, RR42_s2171, RR42_s3162.
8) 3-Hydroxypimeloyl-[acp] methyl ester => Enoylpimeloyl-[acp] methyl ester. 3-Hydroxypimeloyl-[acp] methyl ester <=> Enoylpimeloyl-[acp] methyl ester + H2O (R10121, EC 4.2.1.59). Catalysed by 3-hydroxyacyl-[acyl-carrier-protein] dehydratase: RR42_m2392.
9) Enoylpimeloyl-[acp] methyl ester => Pimeloyl-[acyl-carrier protein] methyl ester. Enoylpimeloyl-[acp] methyl ester + NADPH + H+ <=> Pimeloyl-[acyl-carrier protein] methyl ester + NADP+ (R10122, EC 1.3.1.10). Catalysed by enoyl-[acyl-carrier protein] reductase I: RR42_m0787, RR42_m2717.
10) Pimeloyl-[acyl-carrier protein] methyl ester => Pimeloyl-[acyl-carrier protein]. Reaction R09725. No gene is listed for this step.

## Further reactions
8-Amino-7-(carboxyamino)nonanoate => Dethiobiotin. 8-Amino-7-(carboxyamino)nonanoate + ATP <=> Dethiobiotin + ADP + Orthophosphate (R12934, EC 6.3.3.3). Catalysed by dethiobiotin synthetase: RR42_m0187.
Biotin => Biotinyl-5'-AMP. ATP + Biotin <=> Diphosphate + Biotinyl-5'-AMP (R01074, EC 6.3.4.15). Catalysed by BirA family transcriptional regulator, biotin operon repressor / biotin---[acetyl-CoA-carboxylase] ligase: RR42_m0136.
Biotinyl-5'-AMP => Holo-[carboxylase]. Biotinyl-5'-AMP + Apo-[carboxylase] <=> AMP + Holo-[carboxylase] (R05145, EC 6.3.4.15). Catalysed by BirA family transcriptional regulator, biotin operon repressor / biotin---[acetyl-CoA-carboxylase] ligase: RR42_m0136.

## Modules complete in this genome
Biotin biosynthesis, pimeloyl-ACP/CoA => biotin (M00123)
